One subsystem of 243061.5 (emmamglass/ProbioticsAndWomensHealth), a genome-scale metabolic model of Mycobacterium sherrisii: 3 reactions and 5 genes.
The model file names no subsystems; reactions are grouped by the subsystem or pathway that their identifiers have in BiGG, VMH, KEGG or MetaCyc, so a group may be only a fragment of its pathway.
Identifiers like rrs:RoseRS_2559 are KEGG genes, often of other species, which seem to stand in for this genome's matching genes.

reaction | equation | compartment | EC | gene rule | PMID
ALAR | L-Alanine <=> D-Alanine | cytosol | 5.1.1.1 | rrs:RoseRS_2559 or cbq:AL705_02610 or mfj:MFLOJ_24530 | -
ALAALAr | ATP + 2 D-Alanine => ADP + Phosphate + H+ + Ala-Ala | cytosol | 6.3.2.4 | mfj:MFLOJ_17130 | -
D-Alanine:poly(ribitol phosphate) ligase (AMP-forming) | (Ribitol phosphate)n + ATP + D-Alanine <=> O-D-Alanyl-poly(ribitol phosphate) + PPi + AMP + H+ | cytosol | 6.1.1.13 | mxe:MYXE_01120 | -

Genes: rrs:RoseRS_2559, cbq:AL705_02610, mfj:MFLOJ_24530, mfj:MFLOJ_17130, mxe:MYXE_01120

Subsystem: D-Alanine metabolism